Peptidoglycan biosynthesis in Bifidobacterium angulatum DSM 20098 = JCM 7096

Class: Cell wall biogenesis. Proteins placed by automatic annotation (unreviewed entries).

Member: D-alanine--D-alanine ligase (EC 6.3.2.4). Genes: ddl (BIFANG_03588, C4FGV9)
  2 D-alanine + ATP = D-alanyl-D-alanine + ADP + phosphate + H(+) [RHEA:11224]
Member: UDP-N-acetylmuramate dehydrogenase (EC 1.3.1.98). Genes: murB (BIFANG_03694, C4FH60)
  UDP-N-acetyl-alpha-D-muramate + NADP(+) = UDP-N-acetyl-3-O-(1-carboxyvinyl)-alpha-D-glucosamine + NADPH + H(+) [RHEA:12248]
Member: glutamate racemase (EC 5.1.1.3). Genes: murI (BIFANG_02445, C4FDQ8)
  L-glutamate = D-glutamate [RHEA:12813]
Member: UDP-N-acetylmuramoyl-L-alanine--D-glutamate ligase (EC 6.3.2.9). Genes: murD (BIFANG_02578, C4FE39)
  UDP-N-acetyl-alpha-D-muramoyl-L-alanine + D-glutamate + ATP = UDP-N-acetyl-alpha-D-muramoyl-L-alanyl-D-glutamate + ADP + phosphate + H(+) [RHEA:16429]
Member: UDP-N-acetylglucosamine 1-carboxyvinyltransferase (EC 2.5.1.7). Genes: murA (BIFANG_03585, C4FGV6)
  phosphoenolpyruvate + UDP-N-acetyl-alpha-D-glucosamine = UDP-N-acetyl-3-O-(1-carboxyvinyl)-alpha-D-glucosamine + phosphate [RHEA:18681]
Member: UDP-N-acetylmuramate--L-alanine ligase (EC 6.3.2.8). Genes: murC (BIFANG_02581, C4FE42)
  UDP-N-acetyl-alpha-D-muramate + L-alanine + ATP = UDP-N-acetyl-alpha-D-muramoyl-L-alanine + ADP + phosphate + H(+) [RHEA:23372]
Member: UDP-N-acetylmuramoyl-tripeptide--D-alanyl-D-alanine ligase (EC 6.3.2.10). Genes: murF (BIFANG_02576, C4FE37)
  D-alanyl-D-alanine + UDP-N-acetyl-alpha-D-muramoyl-L-alanyl-gamma-D-glutamyl-meso-2,6-diaminopimelate + ATP = UDP-N-acetyl-alpha-D-muramoyl-L-alanyl-gamma-D-glutamyl-meso-2,6-diaminopimeloyl-D-alanyl-D-alanine + ADP + phosphate + H(+) [RHEA:28374]
Member: phospho-N-acetylmuramoyl-pentapeptide-transferase (EC 2.7.8.13). Genes: mraY (BIFANG_02577, C4FE38)
  UDP-N-acetyl-alpha-D-muramoyl-L-alanyl-gamma-D-glutamyl-meso-2,6-diaminopimeloyl-D-alanyl-D-alanine + di-trans,octa-cis-undecaprenyl phosphate = di-trans,octa-cis-undecaprenyl diphospho-N-acetyl-alpha-D-muramoyl-L-alanyl-D-glutamyl-meso-2,6-diaminopimeloyl-D-alanyl-D-alanine + UMP [RHEA:28386]
Member: undecaprenyldiphospho-muramoylpentapeptide beta-N-acetylglucosaminyltransferase (EC 2.4.1.227). Genes: murG (BIFANG_02580, C4FE41)
  di-trans,octa-cis-undecaprenyl diphospho-N-acetyl-alpha-D-muramoyl-L-alanyl-D-glutamyl-meso-2,6-diaminopimeloyl-D-alanyl-D-alanine + UDP-N-acetyl-alpha-D-glucosamine = di-trans,octa-cis-undecaprenyl diphospho-[N-acetyl-alpha-D-glucosaminyl-(1->4)]-N-acetyl-alpha-D-muramoyl-L-alanyl-D-glutamyl-meso-2,6-diaminopimeloyl-D-alanyl-D-alanine + UDP + H(+) [RHEA:31227]
Member: lipid II isoglutaminyl synthase (glutamine-hydrolyzing) (EC 6.3.5.13); glutaminase (EC 3.5.1.2). Genes: gatD (BIFANG_02026, C4FCK1)
  beta-D-GlcNAc-(1->4)-Mur2Ac(oyl-L-Ala-gamma-D-Glu-L-Lys-D-Ala-D-Ala)-di-trans,octa-cis-undecaprenyl diphosphate + L-glutamine + ATP + H2O = beta-D-GlcNAc-(1->4)-Mur2Ac(oyl-L-Ala-D-isoglutaminyl-L-Lys-D-Ala-D-Ala)-di-trans,octa-cis-undecaprenyl diphosphate + L-glutamate + ADP + phosphate + H(+) [RHEA:57928]
  L-glutamine + H2O = L-glutamate + NH4(+) [RHEA:15889]
Member: lipid II isoglutaminyl synthase (glutamine-hydrolyzing) (EC 6.3.5.13). Genes: murT (BIFANG_02027, C4FCK2)
  beta-D-GlcNAc-(1->4)-Mur2Ac(oyl-L-Ala-gamma-D-Glu-L-Lys-D-Ala-D-Ala)-di-trans,octa-cis-undecaprenyl diphosphate + L-glutamine + ATP + H2O = beta-D-GlcNAc-(1->4)-Mur2Ac(oyl-L-Ala-D-isoglutaminyl-L-Lys-D-Ala-D-Ala)-di-trans,octa-cis-undecaprenyl diphosphate + L-glutamate + ADP + phosphate + H(+) [RHEA:57928]
  beta-D-GlcNAc-(1->4)-Mur2Ac(oyl-L-Ala-gamma-D-O-P-Glu-L-Lys-D-Ala-D-Ala)-di-trans,octa-cis-undecaprenyl diphosphate + NH4(+) = beta-D-GlcNAc-(1->4)-Mur2Ac(oyl-L-Ala-D-isoglutaminyl-L-Lys-D-Ala-D-Ala)-di-trans,octa-cis-undecaprenyl diphosphate + phosphate + H(+) [RHEA:57932]
  beta-D-GlcNAc-(1->4)-Mur2Ac(oyl-L-Ala-gamma-D-Glu-L-Lys-D-Ala-D-Ala)-di-trans,octa-cis-undecaprenyl diphosphate + ATP = beta-D-GlcNAc-(1->4)-Mur2Ac(oyl-L-Ala-gamma-D-O-P-Glu-L-Lys-D-Ala-D-Ala)-di-trans,octa-cis-undecaprenyl diphosphate + ADP [RHEA:59488]
Other members. Genes: murE (BIFANG_02633, C4FE93), BIFANG_03449 (C4FGH9)
